Organism: Marinobacterium mangrovicola. Proteins placed by automatic annotation (unreviewed entries).

Sub-pathway: XMP from IMP
Step 1 of 1: IMP dehydrogenase (EC 1.1.1.205). Genes: guaB (CLV83_4122, A0A4R1G8X2)
  IMP + NAD(+) + H2O = XMP + NADH + H(+) [RHEA:11708]

Pathway: XMP biosynthesis via de novo pathway (purine metabolism) in Marinobacterium mangrovicola.
